Organism: Heterobasidion irregulare TC 32-1. Proteins placed by automatic annotation (unreviewed entries).

Member: deoxyhypusine monooxygenase (EC 1.14.99.29). Genes: LIA1 (HETIRDRAFT_51265, W4K8H8)
  [eIF5A protein]-deoxyhypusine + AH2 + O2 = [eIF5A protein]-hypusine + A + H2O [RHEA:14101]

Pathway: eIF5A hypusination (protein modification) in Heterobasidion irregulare TC 32-1.
